AMP biosynthesis via salvage pathway in Brevundimonas variabilis

Class: Purine metabolism. Proteins placed by automatic annotation (unreviewed entries).

Sub-pathway: AMP from ADP
Step 1 of 1: adenylate kinase (EC 2.7.4.3). Genes: adk (GGR13_001794, A0A7W9CIA4)
  AMP + ATP = 2 ADP [RHEA:12973]
